Organism: Sordaria macrospora k-hell. Proteins placed by automatic annotation (unreviewed entries).

Member: cytochrome-c oxidase (EC 7.1.1.9). Genes: cox1 (SMAC_12670, F7WD41)
  4 Fe(II)-[cytochrome c] + O2 + 8 H(+)(in) = 4 Fe(III)-[cytochrome c] + 2 H2O + 4 H(+)(out) [RHEA:11436]
Other members. Genes: SMAC_04093 (F7VZB4), SMAC_12766 (F7W5K3), SMAC_06640 (F7W760)

Pathway: oxidative phosphorylation (energy metabolism) in Sordaria macrospora k-hell.
